DTTP biosynthesis in Senegalimassilia anaerobia

Class: Pyrimidine metabolism. Proteins placed by automatic annotation (unreviewed entries).

Member: thymidylate synthase (FAD) (EC 2.1.1.148). Genes: thyX (C1880_04395, A0A369LAD5)
  dUMP + (6R)-5,10-methylene-5,6,7,8-tetrahydrofolate + NADPH + H(+) = dTMP + (6S)-5,6,7,8-tetrahydrofolate + NADP(+) [RHEA:29043]
